# Pde8a
Organism: Rattus norvegicus (translated from human by orthology)
Evidence: text mining, prediction, high-throughput screens or automatic expansion of pathway diagrams; not curated as such by hand
Identifier: Q76KC6

Text-mined or predicted regulation:
- Transcription factors without a cited paper, each regulates transcription of Pde8a: A0A8I5ZMQ8, Esr1, Fos, Foxa1, Foxp1, Gata2, Gata3, Tfap2c [PAZAR, DoRothEA confidence D]; A0A8I6AKC1, A6HB98, A6HC66, A6HIJ2, A6HTZ6, A6JIQ4, A6JL60, A6K2T4, A6K4S7, A6KIC0, Arid2, Bcl11a, Cebpd, Creb1, Crem, Erg, Etv1, Hes1, Hnf4g, Jun, Jund, Mxi1, Myc, Ncoa2, Nr2f2, Nr3c1, Pax5, Pou2f1, Pou4f2, Rela, Tfap2a, Tgif2, Thap1, Zeb2, Znf143 [ReMap, DoRothEA confidence D]; E2f4 [JASPAR, PAZAR, DoRothEA confidence C]; Egr1, Hnf4a, Mitf, Spi1 [PAZAR, ReMap, DoRothEA confidence B]; Ets1 [ARACNe-GTEx, PAZAR, DoRothEA confidence D]; Hmbox1 [ARACNe-GTEx, JASPAR, ReMap, DoRothEA confidence B]